Cell Envelope Biosynthesis in Flavobacterium johnsoniae UW101 UW101 ATCC 17061
Subsystem of EMBL GEMs Flavobacterium johnsoniae UW101 UW101 ATCC 17061, a genome-scale metabolic model of Flavobacterium johnsoniae UW101 UW101 ATCC 17061. It holds 113 reactions and 38 genes.
The model file names no subsystems; reactions are grouped by the subsystem or pathway that their identifiers have in BiGG, VMH, KEGG or MetaCyc, so a group may be only a fragment of its pathway.

reaction | equation | compartment | EC | gene rule | PMID
3OAR40: 3-oxoacyl-[acyl-carrier-protein] reductase (n-C4:0) | Acetoacetyl-ACP + H+ + NADPH <=> (3R)-3-Hydroxyacyl-[acyl-carrier protein] + NADP+ | cytosol | 1.1.1.100 | FJOH_RS02360 or fabG | -
3HAD40: 3-hydroxyacyl-[acyl-carrier-protein] dehydratase (n-C4:0) | (3R)-3-Hydroxyacyl-[acyl-carrier protein] => But-2-enoyl-[acyl-carrier protein] + H2O | cytosol | 4.2.1.58 | FJOH_RS19730 | -
EAR40x: Enoyl-[acyl-carrier-protein] reductase (NADH) (n-C4:0) | But-2-enoyl-[acyl-carrier protein] + H+ + NADH => Butyryl-ACP (n-C4:0ACP) + NAD+ | cytosol | 2.3.1.- | FJOH_RS12425 | -
3OAS60: 3-oxoacyl-[acyl-carrier-protein] synthase (n-C6:0) | Butyryl-ACP (n-C4:0ACP) + H+ + Malonyl-[acyl-carrier protein] => 3-Oxohexanoyl-[acyl-carrier protein] + Acyl carrier protein + CO2 | cytosol | 2.3.1.86 | FJOH_RS03390 or FJOH_RS05665 or FJOH_RS05755 or FJOH_RS16750 or fabF | -
3OAR60: 3-oxoacyl-[acyl-carrier-protein] reductase (n-C6:0) | 3-Oxohexanoyl-[acyl-carrier protein] + H+ + NADPH <=> (R)-3-Hydroxyhexanoyl-[acyl-carrier protein] + NADP+ | cytosol | 2.3.1.86 | FJOH_RS02360 or fabG | -
3HAD60: 3-hydroxyacyl-[acyl-carrier-protein] dehydratase (n-C6:0) | (R)-3-Hydroxyhexanoyl-[acyl-carrier protein] => H2O + Trans-Hex-2-enoyl-[acyl-carrier protein] | cytosol | 4.2.1.59 | FJOH_RS19730 | -
EAR60x: Enoyl-[acyl-carrier-protein] reductase (NADH) (n-C6:0) | H+ + NADH + Trans-Hex-2-enoyl-[acyl-carrier protein] => Hexanoyl-ACP (n-C6:0ACP) + NAD+ | cytosol | 2.3.1.- | FJOH_RS12425 | -
3OAS80: 3-oxoacyl-[acyl-carrier-protein] synthase (n-C8:0) | H+ + Hexanoyl-ACP (n-C6:0ACP) + Malonyl-[acyl-carrier protein] => 3-Oxooctanoyl-[acyl-carrier protein] + Acyl carrier protein + CO2 | cytosol | 2.3.1.86 | FJOH_RS03390 or FJOH_RS05665 or FJOH_RS05755 or FJOH_RS16750 or fabF | -
3OAR80: 3-oxoacyl-[acyl-carrier-protein] reductase (n-C8:0) | 3-Oxooctanoyl-[acyl-carrier protein] + H+ + NADPH <=> (R)-3-Hydroxyoctanoyl-[acyl-carrier protein] + NADP+ | cytosol | 2.3.1.86 | FJOH_RS02360 or fabG | -
3HAD80: 3-hydroxyacyl-[acyl-carrier-protein] dehydratase (n-C8:0) | (R)-3-Hydroxyoctanoyl-[acyl-carrier protein] => H2O + Trans-Oct-2-enoyl-[acyl-carrier protein] | cytosol | 4.2.1.59 | FJOH_RS19730 | -
EAR80x: Enoyl-[acyl-carrier-protein] reductase (NADH) (n-C8:0) | H+ + NADH + Trans-Oct-2-enoyl-[acyl-carrier protein] => NAD+ + Octanoyl-ACP (n-C8:0ACP) | cytosol | 2.3.1.- | FJOH_RS12425 | -
3OAS100: 3-oxoacyl-[acyl-carrier-protein] synthase (n-C10:0) | H+ + Malonyl-[acyl-carrier protein] + Octanoyl-ACP (n-C8:0ACP) => 3-Oxodecanoyl-[acyl-carrier protein] + Acyl carrier protein + CO2 | cytosol | 2.3.1.86 | FJOH_RS03390 or FJOH_RS05665 or FJOH_RS05755 or FJOH_RS16750 or fabF | -
3OAR100: 3-oxoacyl-[acyl-carrier-protein] reductase (n-C10:0) | 3-Oxodecanoyl-[acyl-carrier protein] + H+ + NADPH <=> (R)-3-Hydroxydecanoyl-[acyl-carrier protein] + NADP+ | cytosol | 2.3.1.86 | FJOH_RS02360 or fabG | -
3HAD100: 3-hydroxyacyl-[acyl-carrier-protein] dehydratase (n-C10:0) | (R)-3-Hydroxydecanoyl-[acyl-carrier protein] => H2O + Trans-Dec-2-enoyl-[acyl-carrier protein] | cytosol | 4.2.1.59 | FJOH_RS19730 | -
EAR100x: Enoyl-[acyl-carrier-protein] reductase (NADH) (n-C10:0) | H+ + NADH + Trans-Dec-2-enoyl-[acyl-carrier protein] => Decanoyl-ACP (n-C10:0ACP) + NAD+ | cytosol | 2.3.1.- | FJOH_RS12425 | -
3OAS120: 3-oxoacyl-[acyl-carrier-protein] synthase (n-C12:0) | Decanoyl-ACP (n-C10:0ACP) + H+ + Malonyl-[acyl-carrier protein] => 3-Oxododecanoyl-[acyl-carrier protein] + Acyl carrier protein + CO2 | cytosol | 2.3.1.86 | FJOH_RS03390 or FJOH_RS05665 or FJOH_RS05755 or FJOH_RS16750 or fabF | -
3OAR120: 3-oxoacyl-[acyl-carrier-protein] reductase (n-C12:0) | 3-Oxododecanoyl-[acyl-carrier protein] + H+ + NADPH <=> (R)-3-Hydroxydodecanoyl-[acyl-carrier protein] + NADP+ | cytosol | 2.3.1.86 | FJOH_RS02360 or fabG | -
3HAD120: 3-hydroxyacyl-[acyl-carrier-protein] dehydratase (n-C12:0) | (R)-3-Hydroxydodecanoyl-[acyl-carrier protein] => H2O + Trans-Dodec-2-enoyl-[acyl-carrier protein] | cytosol | 4.2.1.59 | FJOH_RS19730 | -
EAR120x: Enoyl-[acyl-carrier-protein] reductase (NADH) (n-C12:0) | H+ + NADH + Trans-Dodec-2-enoyl-[acyl-carrier protein] => Dodecanoyl-ACP (n-C12:0ACP) + NAD+ | cytosol | 2.3.1.- | FJOH_RS12425 | -
3OAS140: 3-oxoacyl-[acyl-carrier-protein] synthase (n-C14:0) | Dodecanoyl-ACP (n-C12:0ACP) + H+ + Malonyl-[acyl-carrier protein] => 3-Oxotetradecanoyl-[acyl-carrier protein] + Acyl carrier protein + CO2 | cytosol | 2.3.1.86 | FJOH_RS03390 or FJOH_RS05665 or FJOH_RS05755 or FJOH_RS16750 or fabF | -
3OAR140: 3-oxoacyl-[acyl-carrier-protein] reductase (n-C14:0) | 3-Oxotetradecanoyl-[acyl-carrier protein] + H+ + NADPH <=> (R)-3-Hydroxytetradecanoyl-[acyl-carrier protein] + NADP+ | cytosol | 2.3.1.86 | FJOH_RS02360 or fabG | -
3HAD140: 3-hydroxyacyl-[acyl-carrier-protein] dehydratase (n-C14:0) | (R)-3-Hydroxytetradecanoyl-[acyl-carrier protein] => H2O + Trans-Tetradec-2-enoyl-[acyl-carrier protein] | cytosol | 4.2.1.59 | FJOH_RS19730 | -
EAR140x: Enoyl-[acyl-carrier-protein] reductase (NADH) (n-C14:0) | H+ + NADH + Trans-Tetradec-2-enoyl-[acyl-carrier protein] => Myristoyl-ACP (n-C14:0ACP) + NAD+ | cytosol | 2.3.1.- | FJOH_RS12425 | -
3OAS160: 3-oxoacyl-[acyl-carrier-protein] synthase (n-C16:0) | H+ + Malonyl-[acyl-carrier protein] + Myristoyl-ACP (n-C14:0ACP) => 3-Oxohexadecanoyl-[acyl-carrier protein] + Acyl carrier protein + CO2 | cytosol | 2.3.1.86 | FJOH_RS03390 or FJOH_RS05665 or FJOH_RS05755 or FJOH_RS16750 or fabF | -
3OAR160: 3-oxoacyl-[acyl-carrier-protein] reductase (n-C16:0) | 3-Oxohexadecanoyl-[acyl-carrier protein] + H+ + NADPH <=> R-3-hydroxypalmitoyl-[acyl-carrier protein] + NADP+ | cytosol | 2.3.1.86 | FJOH_RS02360 or fabG | -
3HAD160: 3-hydroxyacyl-[acyl-carrier-protein] dehydratase (n-C16:0) | R-3-hydroxypalmitoyl-[acyl-carrier protein] => H2O + Trans-Hexadec-2-enoyl-[acyl-carrier protein] | cytosol | 4.2.1.59 | FJOH_RS19730 | -
EAR160x: Enoyl-[acyl-carrier-protein] reductase (NADH) (n-C16:0) | H+ + NADH + Trans-Hexadec-2-enoyl-[acyl-carrier protein] => NAD+ + Palmitoyl-ACP (n-C16:0ACP) | cytosol | 1.3.1.9 | FJOH_RS12425 | -
3OAS180: 3-oxoacyl-[acyl-carrier-protein] synthase (n-C18:0) | H+ + Malonyl-[acyl-carrier protein] + Palmitoyl-ACP (n-C16:0ACP) => 3-Oxooctadecanoyl-[acyl-carrier protein] + Acyl carrier protein + CO2 | cytosol | 2.3.1.41 | FJOH_RS03390 or FJOH_RS05665 or FJOH_RS05755 or FJOH_RS16750 or fabF | -
3OAR180: 3-oxoacyl-[acyl-carrier-protein] reductase (n-C18:0) | 3-Oxooctadecanoyl-[acyl-carrier protein] + H+ + NADPH <=> (R)-3-Hydroxyoctadecanoyl-[acyl-carrier protein] + NADP+ | cytosol | 1.1.1.100 | FJOH_RS02360 or fabG | -
3HAD180: 3-hydroxyacyl-[acyl-carrier-protein] dehydratase (n-C18:0) | (R)-3-Hydroxyoctadecanoyl-[acyl-carrier protein] => H2O + Trans-octadec-2-enoyl-[acyl-carrier protein] | cytosol | 4.2.1.61 | FJOH_RS19730 | -
EAR180x: Enoyl-[acyl-carrier-protein] reductase (NADH) (n-C18:0) | H+ + NADH + Trans-octadec-2-enoyl-[acyl-carrier protein] => NAD+ + Octadecanoyl-ACP (n-C18:0ACP) | cytosol | 1.3.1.9 | FJOH_RS12425 | -
AACPS1: Acyl-[acyl-carrier-protein] synthetase (n-C14:0) | Acyl carrier protein + ATP + Tetradecanoate (n-C14:0) => AMP + Myristoyl-ACP (n-C14:0ACP) + Diphosphate | cytosol | 6.2.1.20 | FJOH_RS24420 | -
FA140ACPHi: Fatty-acyl-ACP hydrolase | H2O + Myristoyl-ACP (n-C14:0ACP) => Acyl carrier protein + H+ + Tetradecanoate (n-C14:0) | cytosol | 3.1.2.14 | FJOH_RS23275 | -
AACPS2: Acyl-[acyl-carrier-protein] synthetase  (n-C14:1) | Acyl carrier protein + ATP + Tetradecenoate (n-C14:1) => AMP + Diphosphate + Cis-tetradec-7-enoyl-[acyl-carrier protein] (n-C14:1) | cytosol | 6.2.1.20 | FJOH_RS24420 | -
3OAS161: 3-oxoacyl-[acyl-carrier-protein] synthase (n-C16:1) | H+ + Malonyl-[acyl-carrier protein] + Cis-tetradec-7-enoyl-[acyl-carrier protein] (n-C14:1) => 3-oxo-cis-palm-9-eoyl-[acyl-carrier protein] + Acyl carrier protein + CO2 | cytosol | 2.3.1.41 | FJOH_RS03390 or FJOH_RS05665 or FJOH_RS05755 or FJOH_RS16750 or fabF | -
3OAR161: 3-oxoacyl-[acyl-carrier-protein] reductase (n-C16:1) | 3-oxo-cis-palm-9-eoyl-[acyl-carrier protein] + H+ + NADPH => (R)-3-hydroxy-cis-palm-9-eoyl-[acyl-carrier protein] + NADP+ | cytosol | 1.1.1.100 | FJOH_RS02360 or fabG | -
3HAD161: 3-hydroxyacyl-[acyl-carrier-protein] dehydratase (n-C16:1) | (R)-3-hydroxy-cis-palm-9-eoyl-[acyl-carrier protein] => H2O + Trans-3-cis-9-palmitoleoyl-[acyl-carrier protein] | cytosol | 4.2.1.61 | FJOH_RS19730 | -
EAR161x: Enoyl-[acyl-carrier-protein] reductase (NADH) (n-C16:1) | H+ + NADH + Trans-3-cis-9-palmitoleoyl-[acyl-carrier protein] => Cis-hexadec-9-enoyl-[acyl-carrier protein] (n-C16:1) + NAD+ | cytosol | 1.3.1.9 | FJOH_RS12425 | -
3OAS181: 3-oxoacyl-[acyl-carrier-protein] synthase (n-C18:1) | H+ + Cis-hexadec-9-enoyl-[acyl-carrier protein] (n-C16:1) + Malonyl-[acyl-carrier protein] => 3-oxo-cis-vacc-11-enoyl-[acyl-carrier protein] + Acyl carrier protein + CO2 | cytosol | 2.3.1.179 | FJOH_RS03390 or FJOH_RS05665 or FJOH_RS05755 or FJOH_RS16750 or fabF | -
3OAR181: 3-oxoacyl-[acyl-carrier-protein] reductase (n-C18:1) | 3-oxo-cis-vacc-11-enoyl-[acyl-carrier protein] + H+ + NADPH => (R)-3-hydroxy-cis-vacc-11-enoyl-[acyl-carrier protein] + NADP+ | cytosol | 1.1.1.100 | FJOH_RS02360 or fabG | -
3HAD181: 3-hydroxyacyl-[acyl-carrier-protein] dehydratase (n-C18:1) | (R)-3-hydroxy-cis-vacc-11-enoyl-[acyl-carrier protein] => H2O + Trans-3-cis-11-vacceoyl-[acyl-carrier protein] | cytosol | 4.2.1.61 | FJOH_RS19730 | -
EAR181x: Enoyl-[acyl-carrier-protein] reductase (NADH) (n-C18:1) | H+ + NADH + Trans-3-cis-11-vacceoyl-[acyl-carrier protein] => NAD+ + Cis-octadec-11-enoyl-[acyl-carrier protein] (n-C18:1) | cytosol | 1.3.1.9 | FJOH_RS12425 | -
AACPS3: Acyl-[acyl-carrier-protein] synthetase  (n-C16:0) | Acyl carrier protein + ATP + Hexadecanoate (n-C16:0) => AMP + Palmitoyl-ACP (n-C16:0ACP) + Diphosphate | cytosol | 6.2.1.20 | FJOH_RS24420 | -
FA160ACPHi: Fatty-acyl-ACP hydrolase | H2O + Palmitoyl-ACP (n-C16:0ACP) => Acyl carrier protein + H+ + Hexadecanoate (n-C16:0) | cytosol | 3.1.2.14 | FJOH_RS23275 | -
AACPS4: Acyl-[acyl-carrier-protein] synthetase  (n-C16:1) | Acyl carrier protein + ATP + Hexadecenoate (n-C16:1) => AMP + Cis-hexadec-9-enoyl-[acyl-carrier protein] (n-C16:1) + Diphosphate | cytosol | - | FJOH_RS24420 | -
FA161ACPHi: Fatty-acyl-ACP hydrolase | H2O + Cis-hexadec-9-enoyl-[acyl-carrier protein] (n-C16:1) => Acyl carrier protein + H+ + Hexadecenoate (n-C16:1) | cytosol | 3.1.2.14 | FJOH_RS23275 | -
AACPS5: Acyl-[acyl-carrier-protein] synthetase  (n-C18:1) | Acyl carrier protein + ATP + Octadecenoate (n-C18:1) => AMP + Cis-octadec-11-enoyl-[acyl-carrier protein] (n-C18:1) + Diphosphate | cytosol | - | FJOH_RS24420 | -
AACPS6: Acyl-[acyl-carrier-protein] synthetase  (n-C18:0) | Acyl carrier protein + ATP + Octadecanoate (n-C18:0) => AMP + Octadecanoyl-ACP (n-C18:0ACP) + Diphosphate | cytosol | 6.2.1.20 | FJOH_RS24420 | -
AACPS7: Acyl-[acyl-carrier-protein] synthetase  (n-C12:0) | Acyl carrier protein + ATP + Dodecanoate (n-C12:0) => AMP + Dodecanoyl-ACP (n-C12:0ACP) + Diphosphate | cytosol | 6.2.1. | FJOH_RS24420 | -
FA120ACPHi: Fatty-acyl-ACP hydrolase | Dodecanoyl-ACP (n-C12:0ACP) + H2O => Acyl carrier protein + Dodecanoate (n-C12:0) + H+ | cytosol | 3.1.2.21 | FJOH_RS23275 | -
AACPS8: Acyl-[acyl-carrier-protein] synthetase  (n-C10:0) | Acyl carrier protein + ATP + Decanoate (n-C10:0) => AMP + Decanoyl-ACP (n-C10:0ACP) + Diphosphate | cytosol | 6.2.1.20 | FJOH_RS24420 | -
FA100ACPHi: Fatty-acyl-ACP hydrolase | Decanoyl-ACP (n-C10:0ACP) + H2O => Acyl carrier protein + Decanoate (n-C10:0) + H+ | cytosol | 3.1.2.21 | FJOH_RS23275 | -
AACPS9: Acyl-[acyl-carrier-protein] synthetase  (n-C8:0) | Acyl carrier protein + ATP + Octanoate (n-C8:0) => AMP + Octanoyl-ACP (n-C8:0ACP) + Diphosphate | cytosol | 6.2.1. | FJOH_RS24420 | -
FA80ACPHi: Fatty-acyl-ACP hydrolase | H2O + Octanoyl-ACP (n-C8:0ACP) => Acyl carrier protein + H+ + Octanoate (n-C8:0) | cytosol | 3.1.2.21 | FJOH_RS23275 | -
FA141ACPHi: Fatty-acyl-ACP hydrolase | H2O + Cis-tetradec-7-enoyl-[acyl-carrier protein] (n-C14:1) => Acyl carrier protein + H+ + Tetradecenoate (n-C14:1) | cytosol | 3.1.2.14 | FJOH_RS23275 | -
T2DECAI: Trans-2-decenoyl-ACP isomerase | Trans-Dec-2-enoyl-[acyl-carrier protein] <=> Cis-dec-3-enoyl-[acyl-carrier protein] (n-C10:1) | cytosol | - | FJOH_RS19730 | -
3OAS121: 3-oxoacyl-[acyl-carrier-protein] synthase (n-C12:1) | Cis-dec-3-enoyl-[acyl-carrier protein] (n-C10:1) + H+ + Malonyl-[acyl-carrier protein] => 3-oxo-cis-dodec-5-enoyl-[acyl-carrier protein] + Acyl carrier protein + CO2 | cytosol | 2.3.1.41 | FJOH_RS03390 or FJOH_RS05665 or FJOH_RS05755 or FJOH_RS16750 or fabF | -
3OAR121: 3-oxoacyl-[acyl-carrier-protein] reductase (n-C12:1) | 3-oxo-cis-dodec-5-enoyl-[acyl-carrier protein] + H+ + NADPH => (R)-3-hydroxy-cis-dodec-5-enoyl-[acyl-carrier protein] + NADP+ | cytosol | 1.1.1.100 | FJOH_RS02360 or fabG | -
3HAD121: 3-hydroxyacyl-[acyl-carrier-protein] dehydratase (n-C12:1) | (R)-3-hydroxy-cis-dodec-5-enoyl-[acyl-carrier protein] => H2O + Trans-3-cis-5-dodecenoyl-[acyl-carrier protein] | cytosol | 4.2.1.61 | FJOH_RS19730 | -
EAR121x: Enoyl-[acyl-carrier-protein] reductase (NADH) (n-C12:1) | H+ + NADH + Trans-3-cis-5-dodecenoyl-[acyl-carrier protein] => Cis-dodec-5-enoyl-[acyl-carrier protein] (n-C12:1) + NAD+ | cytosol | 1.3.1.9 | FJOH_RS12425 | -
3OAS141: 3-oxoacyl-[acyl-carrier-protein] synthase (n-C14:1) | Cis-dodec-5-enoyl-[acyl-carrier protein] (n-C12:1) + H+ + Malonyl-[acyl-carrier protein] => 3-oxo-cis-myristol-7-eoyl-[acyl-carrier protein] + Acyl carrier protein + CO2 | cytosol | 2.3.1.41 | FJOH_RS03390 or FJOH_RS05665 or FJOH_RS05755 or FJOH_RS16750 or fabF | -
3OAR141: 3-oxoacyl-[acyl-carrier-protein] reductase (n-C14:1) | 3-oxo-cis-myristol-7-eoyl-[acyl-carrier protein] + H+ + NADPH => (R)-3-hydroxy-cis-myristol-7-eoyl-[acyl-carrier protein] + NADP+ | cytosol | 1.1.1.100 | FJOH_RS02360 or fabG | -
3HAD141: 3-hydroxyacyl-[acyl-carrier-protein] dehydratase (n-C14:1) | (R)-3-hydroxy-cis-myristol-7-eoyl-[acyl-carrier protein] => H2O + Trans-3-cis-7-myristoleoyl-[acyl-carrier protein] | cytosol | 4.2.1.61 | FJOH_RS19730 | -
EAR141x: Enoyl-[acyl-carrier-protein] reductase (NADH) (n-C14:1) | H+ + NADH + Trans-3-cis-7-myristoleoyl-[acyl-carrier protein] => NAD+ + Cis-tetradec-7-enoyl-[acyl-carrier protein] (n-C14:1) | cytosol | 1.3.1.9 | FJOH_RS12425 | -
ALAALAr: D-alanine-D-alanine ligase (reversible) | 2 D-Alanine + ATP <=> ADP + D-Alanyl-D-alanine + H+ + Phosphate | cytosol | 6.3.2.4 | FJOH_RS13575 | -
UGMDDS: UDP-N-acetylmuramoyl-L-alanyl-D-glutamyl-meso-2,6-diaminopimeloyl-D-alanyl-D-alanine synthetase | D-Alanyl-D-alanine + ATP + UDP-N-acetylmuramoyl-L-alanyl-D-gamma-glutamyl-meso-2,6-diaminopimelate => ADP + H+ + Phosphate + UDP-N-acetylmuramoyl-L-alanyl-D-glutamyl-meso-2,6-diaminopimeloyl-D-alanyl-D-alanine | cytosol | 6.3.2.10 | FJOH_RS08080 | -
PAPPT3: Phospho-N-acetylmuramoyl-pentapeptide-transferase (meso-2,6-diaminopimelate) | Undecaprenyl phosphate + UDP-N-acetylmuramoyl-L-alanyl-D-glutamyl-meso-2,6-diaminopimeloyl-D-alanyl-D-alanine => Undecaprenyl-diphospho-N-acetylmuramoyl-L-alanyl-D-glutamyl-meso-2,6-diaminopimeloyl-D-alanyl-D-alanine + UMP | cytosol | 2.7.8.13 | mraY | -
UAGPT3: UDP-N-acetylglucosamine-N-acetylmuramyl-(pentapeptide)pyrophosphoryl-undecaprenol N-acetylglucosamine transferase | UDP-N-acetyl-D-glucosamine + Undecaprenyl-diphospho-N-acetylmuramoyl-L-alanyl-D-glutamyl-meso-2,6-diaminopimeloyl-D-alanyl-D-alanine => H+ + Undecaprenyl-diphospho-N-acetylmuramoyl-(N-acetylglucosamine)-L-ala-D-glu-meso-2,6-diaminopimeloyl-D-ala-D-ala + UDP | cytosol | 2.4.1.227 | murG | -
FACOAL100t2pp: Fatty-acid-CoA ligase (decanoate transport via vectoral Co-A coupling) | ATP [cytosol] + CoA [cytosol] + Decanoate (n-C10:0) [periplasm] + H+ [periplasm] => AMP [cytosol] + Decanoyl-CoA (n-C10:0CoA) [cytosol] + H+ [cytosol] + Diphosphate [cytosol] | several | - | FJOH_RS24420 | -
FACOAE100: Fatty-acid-CoA thioesterase (decanoate) | Decanoyl-CoA (n-C10:0CoA) + H2O => CoA + Decanoate (n-C10:0) + H+ | cytosol | 3.1.2.2 | - | -
FACOAL120t2pp: Fatty-acid-CoA ligase (dodecanoate transport via vectoral Co-A coupling) | ATP [cytosol] + CoA [cytosol] + Dodecanoate (n-C12:0) [periplasm] + H+ [periplasm] => AMP [cytosol] + Dodecanoyl-CoA (n-C12:0CoA) [cytosol] + H+ [cytosol] + Diphosphate [cytosol] | several | - | FJOH_RS24420 | -
FACOAL140t2pp: Fatty-acid-CoA ligase (tetradecanoate transport via vectoral Co-A coupling) | ATP [cytosol] + CoA [cytosol] + H+ [periplasm] + Tetradecanoate (n-C14:0) [periplasm] => AMP [cytosol] + H+ [cytosol] + Diphosphate [cytosol] + Tetradecanoyl-CoA (n-C14:0CoA) [cytosol] | several | - | FJOH_RS24420 | -
FACOAE140: Fatty-acid-CoA thioesterase (tetradecanoate) | H2O + Tetradecanoyl-CoA (n-C14:0CoA) => CoA + H+ + Tetradecanoate (n-C14:0) | cytosol | 3.1.2.2 | FJOH_RS05150 | -
FACOAL141t2pp: Fatty-acid-CoA ligase (tetradecenoate transport via vectoral Co-A coupling) | ATP [cytosol] + CoA [cytosol] + H+ [periplasm] + Tetradecenoate (n-C14:1) [periplasm] => AMP [cytosol] + H+ [cytosol] + Diphosphate [cytosol] + Tetradecenoyl-CoA (n-C14:1CoA) [cytosol] | several | - | FJOH_RS24420 | -
FACOAL160t2pp: Fatty-acid-CoA ligase (hexadecanoate transport via vectoral Co-A coupling) | ATP [cytosol] + CoA [cytosol] + H+ [periplasm] + Hexadecanoate (n-C16:0) [periplasm] => AMP [cytosol] + H+ [cytosol] + Palmitoyl-CoA (n-C16:0CoA) [cytosol] + Diphosphate [cytosol] | several | - | FJOH_RS24420 | -
FACOAE160: Fatty-acid-CoA thioesterase (hexadecanoate) | H2O + Palmitoyl-CoA (n-C16:0CoA) => CoA + H+ + Hexadecanoate (n-C16:0) | cytosol | 3.1.2.22 | FJOH_RS05150 | -
FACOAL161t2pp: Fatty-acid-CoA ligase (hexadecenoate transport via vectoral Co-A coupling) | ATP [cytosol] + CoA [cytosol] + H+ [periplasm] + Hexadecenoate (n-C16:1) [periplasm] => AMP [cytosol] + H+ [cytosol] + Hexadecenoyl-CoA (n-C16:1CoA) [cytosol] + Diphosphate [cytosol] | several | - | FJOH_RS24420 | -
FACOAE161: Fatty-acid-CoA thioesterase (hexadecenoate) | H2O + Hexadecenoyl-CoA (n-C16:1CoA) => CoA + H+ + Hexadecenoate (n-C16:1) | cytosol | - | FJOH_RS05150 | -
FACOAL180t2pp: Fatty-acid-CoA ligase (octadecanoate transport via vectoral Co-A coupling) | ATP [cytosol] + CoA [cytosol] + H+ [periplasm] + Octadecanoate (n-C18:0) [periplasm] => AMP [cytosol] + H+ [cytosol] + Diphosphate [cytosol] + Stearoyl-CoA (n-C18:0CoA) [cytosol] | several | - | FJOH_RS24420 | -
FACOAL181t2pp: Fatty-acid-CoA ligase (octadecenoate transport via vectoral Co-A coupling) | ATP [cytosol] + CoA [cytosol] + H+ [periplasm] + Octadecenoate (n-C18:1) [periplasm] => AMP [cytosol] + H+ [cytosol] + Octadecenoyl-CoA (n-C18:1CoA) [cytosol] + Diphosphate [cytosol] | several | - | FJOH_RS24420 | -
FACOAL60t2pp: Fatty-acid-CoA ligase (hexanoate transport via vectoral Co-A coupling) | ATP [cytosol] + CoA [cytosol] + H+ [periplasm] + Hexanoate (n-C6:0) [periplasm] => AMP [cytosol] + H+ [cytosol] + Hexanoyl-CoA (n-C6:0CoA) [cytosol] + Diphosphate [cytosol] | several | - | FJOH_RS24420 | -
FACOAE60: Fatty-acid-CoA thioesterase (hexanoate) | H2O + Hexanoyl-CoA (n-C6:0CoA) => CoA + H+ + Hexanoate (n-C6:0) | cytosol | - | - | -
FACOAL80t2pp: Fatty-acid-CoA ligase (octanoate transport via vectoral Co-A coupling) | ATP [cytosol] + CoA [cytosol] + H+ [periplasm] + Octanoate (n-C8:0) [periplasm] => AMP [cytosol] + H+ [cytosol] + Octanoyl-CoA (n-C8:0CoA) [cytosol] + Diphosphate [cytosol] | several | - | FJOH_RS24420 | -
FACOAE80: Fatty-acid-CoA thioesterase (octanoate) | H2O + Octanoyl-CoA (n-C8:0CoA) => CoA + H+ + Octanoate (n-C8:0) | cytosol | - | - | -
G1PACT: Glucosamine-1-phosphate N-acetyltransferase | Acetyl-CoA + D-Glucosamine 1-phosphate => N-Acetyl-D-glucosamine 1-phosphate + CoA + H+ | cytosol | 2.3.1.157 | FJOH_RS00610 | -
UAGDP: UDP-N-acetylglucosamine diphosphorylase | N-Acetyl-D-glucosamine 1-phosphate + H+ + UTP => Diphosphate + UDP-N-acetyl-D-glucosamine | cytosol | 2.7.7.23 | FJOH_RS00610 | -
UAGCVT: UDP-N-acetylglucosamine 1-carboxyvinyltransferase | Phosphoenolpyruvate + UDP-N-acetyl-D-glucosamine => Phosphate + UDP-N-acetyl-3-O-(1-carboxyvinyl)-D-glucosamine | cytosol | 2.5.1.7 | murA | -
UAPGR: UDP-N-acetylenolpyruvoylglucosamine reductase | H+ + NADPH + UDP-N-acetyl-3-O-(1-carboxyvinyl)-D-glucosamine => NADP+ + UDP-N-acetylmuramate | cytosol | 1.3.1.98 | murB | -
UAMAS: UDP-N-acetylmuramoyl-L-alanine synthetase | L-Alanine + ATP + UDP-N-acetylmuramate => ADP + H+ + Phosphate + UDP-N-acetylmuramoyl-L-alanine | cytosol | 6.3.2.8 | FJOH_RS02165 or murC | -
UAMAGS: UDP-N-acetylmuramoyl-L-alanyl-D-glutamate synthetase | ATP + D-Glutamate + UDP-N-acetylmuramoyl-L-alanine => ADP + H+ + Phosphate + UDP-N-acetylmuramoyl-L-alanyl-D-glutamate | cytosol | 6.3.2.9 | murD | -
UAAGDS: UDP-N-acetylmuramoyl-L-alanyl-D-glutamyl-meso-2,6-diaminopimelate synthetase | Meso-2,6-Diaminoheptanedioate + ATP + UDP-N-acetylmuramoyl-L-alanyl-D-glutamate => ADP + H+ + Phosphate + UDP-N-acetylmuramoyl-L-alanyl-D-gamma-glutamyl-meso-2,6-diaminopimelate | cytosol | 6.3.2.13 | FJOH_RS09365 | -
G1PCTYT: Alpha-D-glucose cytidylyltransferase | CTP + D-Glucose 1-phosphate + H+ <=> Diphosphate + CDP-glucose | cytosol | 2.7.7.33 | - | -
CDPGLC46DH: CDP glucose 4 6 dehydratase | CDP-glucose => H2O + CDP-4-dehydro-6-deoxy-D-glucose | cytosol | 4.2.1.45 | - | -
CDP4D6DGLCRx: CDP 4 dehydro 6 deoxyglucose reductase | H+ + NADH + CDP-4-dehydro-6-deoxy-D-glucose => H2O + NAD+ + CDP-4-dehydro-3-6-dideoxy-D-glucose | cytosol | - | - | -
CDPABEQS: CDP abequose synthase | H+ + NADH + CDP-4-dehydro-3-6-dideoxy-D-glucose => NAD+ + CDP-abequose | cytosol | - | - | -
UDCPAT: Abequosyl transferase | CDP-abequose + Undecaprenyl diphosphate galactose-rhamnose-mannose => CDP + H+ + Undecaprenyl diphosphate galactose-rhamnose-mannose-abequose | cytosol | - | - | -
OACT: O-antigen Acetyl-Transferase | Acetyl-CoA + Undecaprenyl diphosphate galactose-rhamnose-mannose-abequose => CoA + Undecaprenyl diphosphate galactose-rhamnose-mannose-abequose-acetyl | cytosol | - | - | -
G1PTT: Glucose-1-phosphate thymidylyltransferase | DTTP + D-Glucose 1-phosphate + H+ => DTDPglucose + Diphosphate | cytosol | 2.7.7.24 | FJOH_RS01735 or rfbA | -
TDPGDH: DTDPglucose 4,6-dehydratase | DTDPglucose => DTDP-4-dehydro-6-deoxy-D-glucose + H2O | cytosol | 4.2.1.46 | FJOH_RS01725 or rfbB or FJOH_RS04565 or FJOH_RS01740 | -
TDPDRE: DTDP-4-dehydrorhamnose 3,5-epimerase | DTDP-4-dehydro-6-deoxy-D-glucose => DTDP-4-dehydro-6-deoxy-L-mannose | cytosol | 5.1.3.13 | rfbC | -
TDPDRR: DTDP-4-dehydrorhamnose reductase | DTDP-4-dehydro-6-deoxy-L-mannose + H+ + NADPH => DTDP-L-rhamnose + NADP+ | cytosol | 1.1.1.133 | rfbD | -
UDCPRT: Rhamnosyl transferase | DTDP-L-rhamnose + Undecaprenyl diphosphate galactose => DTDP + H+ + Undecaprenyl diphosphate galactose-rhamnose | cytosol | - | - | -
UDCPMT: Mannosyl transferase | GDP-D-mannose + Undecaprenyl diphosphate galactose-rhamnose => GDP + H+ + Undecaprenyl diphosphate galactose-rhamnose-mannose | cytosol | - | - | -
GALUi: UTP-glucose-1-phosphate uridylyltransferase (irreversible) | D-Glucose 1-phosphate + H+ + UTP => Diphosphate + UDPglucose | cytosol | 2.7.7.9 | FJOH_RS05545 | -
UDPGD: UDPglucose 6-dehydrogenase | H2O + 2 NAD+ + UDPglucose => 3 H+ + 2 NADH + UDP-D-glucuronate | cytosol | 1.1.1.22 | FJOH_RS01890 | -
GF6PTA: Glutamine-fructose-6-phosphate transaminase | D-Fructose 6-phosphate + L-Glutamine => D-Glucosamine 6-phosphate + L-Glutamate | cytosol | 2.6.1.16 | glmS | -
PGAMT: Phosphoglucosamine mutase | D-Glucosamine 1-phosphate <=> D-Glucosamine 6-phosphate | cytosol | 5.4.2.10 | - | -
GLUR: Glutamate racemase | D-Glutamate <=> L-Glutamate | cytosol | 5.1.1.3 | murI | -
UDCPDP: Undecaprenyl-diphosphatase | H2O + Undecaprenyl diphosphate => H+ + Phosphate + Undecaprenyl phosphate | cytosol | - | FJOH_RS02995 | -
UDCPGT: Undecaprenol-phosphate galactosephosphotransferase | 2 H+ + Undecaprenyl phosphate + UDPgalactose => UMP + Undecaprenyl diphosphate galactose | cytosol | - | - | -
UDCPDPex: Undecaprenyl-diphosphatase (periplasm) | H2O + Undecaprenyl diphosphate => H+ + Phosphate + Undecaprenyl phosphate | extracellular space | - | FJOH_RS02995 | -
GDPMNP: GDP-mannose phyrophosphatase | GDP-D-mannose + H2O => GMP + 2 H+ + D-Mannose 1-phosphate | cytosol | 3.6.1.21 | FJOH_RS11570 | -
MAN1PT2: Mannose-1-phosphate guanylyltransferase (GDP) | GDP + H+ + D-Mannose 1-phosphate => GDP-D-mannose + Phosphate | cytosol | 2.7.7.22 | FJOH_RS01875 | -

Genes: FJOH_RS19730, FJOH_RS02360, fabG, FJOH_RS03390, FJOH_RS05665, FJOH_RS05755, FJOH_RS16750, fabF, FJOH_RS24420, FJOH_RS13575, FJOH_RS12425, FJOH_RS23275, FJOH_RS05150, FJOH_RS00610, FJOH_RS01735, rfbA, FJOH_RS05545, FJOH_RS11570, glmS, murI, FJOH_RS01875, mraY, rfbC, rfbD, FJOH_RS01725, rfbB, FJOH_RS04565, FJOH_RS01740, FJOH_RS09365, murA, murG, murD, FJOH_RS02165, murC, murB, FJOH_RS02995, FJOH_RS01890, FJOH_RS08080